EMBL GEMs Nocardia inohanensis NBRC 100128: Valine, leucine, and isoleucine metabolism
Organism: Nocardia inohanensis NBRC 100128
19 reactions and 22 genes.
The model file names no subsystems; reactions are grouped by the subsystem or pathway that their identifiers have in BiGG, VMH, KEGG or MetaCyc, so a group may be only a fragment of its pathway.

1. 3-hydroxyisobutyryl-CoA hydrolase (3HBCOAHL), EC 3.1.2.4
   H2O + (S)-3-Hydroxyisobutyryl-CoA -> Coenzyme A + H+ + 3-Hydroxy-2-methylpropanoate  (cytosol)
   Genes: WP_067830895.1

2. 3-hydroxyisobutyrate dehydrogenase (HIBDkt), EC 1.1.1.35
   Nicotinamide adenine dinucleotide + 3-Hydroxy-2-methylpropanoate -> H+ + Nicotinamide adenine dinucleotide - reduced + (S)-Methylmalonate semialdehyde  (cytosol)
   Genes: WP_084523024.1

3. Acetolactate synthase (ACLS), EC 2.2.1.6
   H+ + 2 Pyruvate -> (S)-2-Acetolactate + CO2  (cytosol)
   Genes: WP_067830760.1 or (WP_067826991.1 and WP_067826993.1)

4. Acyl CoA dehydrogenase  isobutyryl CoA (ACOADH2), EC 1.3.99.2
   O2 + 2 Isobutyryl-CoA -> 2 H2O + 2 2-Methylprop-2-enoyl-CoA  (cytosol)
   Genes: WP_067815439.1 or WP_067816225.1 or WP_067830176.1

5. Dihydroxy-acid dehydratase (2,3-dihydroxy-3-methylbutanoate) (DHAD1), EC 4.2.1.9
   (R)-2,3-Dihydroxy-3-methylbutanoate -> 3-Methyl-2-oxobutanoate + H2O  (cytosol)
   Genes: WP_067817074.1 or WP_067826988.1 or WP_084523595.1

6. 2-isopropylmalate synthase (IPPS), EC 2.3.3.13
   3-Methyl-2-oxobutanoate + Acetyl-CoA + H2O -> 3-Carboxy-3-hydroxy-4-methylpentanoate + Coenzyme A + H+  (cytosol)
   Genes: WP_067825598.1 or WP_084524188.1

7. 2-isopropylmalate hydratase (IPPMIb), EC 4.2.1.33
   2-Isopropylmaleate + H2O <-> 3-Carboxy-3-hydroxy-4-methylpentanoate  (cytosol)
   Genes: WP_067827090.1 and WP_084523909.1

8. Valine dehydrogenase (VALDHr), EC 1.4.1.23, 1.4.1.9
   H2O + Nicotinamide adenine dinucleotide + L-Valine <-> 3-Methyl-2-oxobutanoate + H+ + Nicotinamide adenine dinucleotide - reduced + Ammonium  (cytosol)
   Genes: WP_067828464.1

9. Valine transaminase (VALTA), EC 2.6.1.6
   2-Oxoglutarate + L-Valine <-> 3-Methyl-2-oxobutanoate + L-Glutamate  (cytosol)
   Genes: WP_067830293.1

10. Isoleucine transaminase (ILETA), EC 2.6.1.42
   2-Oxoglutarate + L-Isoleucine <-> (S)-3-Methyl-2-oxopentanoate + L-Glutamate  (cytosol)
   Genes: WP_067830293.1

11. Leucine transaminase (LEUTA), EC 2.6.1.67
   2-Oxoglutarate + L-Leucine <-> 4-Methyl-2-oxopentanoate + L-Glutamate  (cytosol)
   Genes: WP_067830293.1

12. L leucine dehydrogenase (LLEUDr), EC 1.4.1.9
   H2O + L-Leucine + Nicotinamide adenine dinucleotide <-> 4-Methyl-2-oxopentanoate + H+ + Nicotinamide adenine dinucleotide - reduced + Ammonium  (cytosol)
   Genes: WP_067828464.1

13. 3-isopropylmalate dehydrogenase (IPMD), EC 1.1.1.85
   3-Carboxy-2-hydroxy-4-methylpentanoate + Nicotinamide adenine dinucleotide -> 3-Carboxy-4-methyl-2-oxopentanoate + H+ + Nicotinamide adenine dinucleotide - reduced  (cytosol)
   Genes: WP_067827075.1

14. 2-Oxo-4-methyl-3-carboxypentanoate decarboxylation (OMCDC), EC 1.1.1.85
   3-Carboxy-4-methyl-2-oxopentanoate + H+ -> 4-Methyl-2-oxopentanoate + CO2  (cytosol)
   Genes: none (spontaneous)

15. 3-isopropylmalate dehydratase (IPPMIa), EC 4.2.1.33
   3-Carboxy-2-hydroxy-4-methylpentanoate <-> 2-Isopropylmaleate + H2O  (cytosol)
   Genes: WP_067827090.1 and WP_084523909.1

16. L-threonine deaminase (THRD_L), EC 4.3.1.19
   L-Threonine -> 2-Oxobutanoate + Ammonium  (cytosol)
   Genes: WP_067812943.1 or WP_067829363.1 or WP_067829886.1

17. 2-aceto-2-hydroxybutanoate synthase (ACHBS), EC 2.2.1.6
   2-Oxobutanoate + H+ + Pyruvate -> (S)-2-Aceto-2-hydroxybutanoate + CO2  (cytosol)

18. Ketol-acid reductoisomerase (2-Acetolactate) (KARA2), EC 1.1.1.86
   (S)-2-Aceto-2-hydroxybutanoate + H+ + Nicotinamide adenine dinucleotide phosphate - reduced <-> (R)-2,3-Dihydroxy-3-methylpentanoate + Nicotinamide adenine dinucleotide phosphate  (cytosol)
   Genes: WP_067826997.1

19. Dihydroxy-acid dehydratase (2,3-dihydroxy-3-methylpentanoate) (DHAD2), EC 4.2.1.9
   (R)-2,3-Dihydroxy-3-methylpentanoate -> (S)-3-Methyl-2-oxopentanoate + H2O  (cytosol)
   Genes: WP_067817074.1 or WP_067826988.1 or WP_084523595.1

Genes: WP_067830895.1, WP_067830760.1, WP_067826991.1, WP_067826993.1, WP_067815439.1, WP_067816225.1, WP_067830176.1, WP_067817074.1, WP_067826988.1, WP_084523595.1, WP_084523024.1, WP_067830293.1, WP_067827075.1, WP_067827090.1, WP_084523909.1, WP_067825598.1, WP_084524188.1, WP_067826997.1, WP_067828464.1, WP_067812943.1, WP_067829363.1, WP_067829886.1